# RNA processing > RNA 3'-end processing > mRNA polyadenylation > Cleavage and Polyadenylation Specificity Factor (CPSF) complex > component Pfs2/FY

Organism: Calamus simplicifolius
Source: MapMan bin assignment (PLAZA 5.0)

Genes assigned to this bin (1):
- CALSI_Maker00009418

Identifier: 16.3.1.2.7
Parent bin: RNA processing > RNA 3'-end processing > mRNA polyadenylation > Cleavage and Polyadenylation Specificity Factor (CPSF) complex
